# Biotin metabolism - Staphylococcus equorum
KEGG pathway seqo00780
Organism: Staphylococcus equorum (Prokaryotes > Bacteria > Bacilli > Staphylococcus)
Projected from a reference pathway through KEGG orthologs, so not all of it need apply to this organism.
Only part of this genome's gene assignments is listed here.
Class: Metabolism > Metabolism of cofactors and vitamins

[Pimeloyl-ACP biosynthesis, BioC-BioH pathway, malonyl-ACP => pimeloyl-ACP (module M00572, partly present)]
Step 1: Malonyl-[acyl-carrier protein] => Malonyl-[acp] methyl ester. Reaction R09543.
Step 2: Malonyl-[acp] methyl ester => 3-Ketoglutaryl-[acp] methyl ester. Malonyl-[acp] methyl ester + Malonyl-[acyl-carrier protein] <=> 3-Ketoglutaryl-[acp] methyl ester + CO2 + Acyl-carrier protein (R10115, EC 2.3.1.179). Catalysed by 3-oxoacyl-[acyl-carrier-protein] synthase II: SE1039_07430.
Step 3: 3-Ketoglutaryl-[acp] methyl ester => 3-Hydroxyglutaryl-[acp] methyl ester. 3-Ketoglutaryl-[acp] methyl ester + NADPH + H+ <=> 3-Hydroxyglutaryl-[acp] methyl ester + NADP+ (R10116, EC 1.1.1.100). Catalysed by 3-oxoacyl-[acyl-carrier protein] reductase: SE1039_10470, SE1039_10560, SE1039_11000.
Step 4: 3-Hydroxyglutaryl-[acp] methyl ester => Enoylglutaryl-[acp] methyl ester. 3-Hydroxyglutaryl-[acp] methyl ester <=> Enoylglutaryl-[acp] methyl ester + H2O (R10117, EC 4.2.1.59). Catalysed by 3-hydroxyacyl-[acyl-carrier-protein] dehydratase: SE1039_17890.
Step 5: Enoylglutaryl-[acp] methyl ester => Glutaryl-[acp] methyl ester. Enoylglutaryl-[acp] methyl ester + NADPH + H+ <=> Glutaryl-[acp] methyl ester + NADP+ (R10118, EC 1.3.1.10). Catalysed by enoyl-[acyl-carrier protein] reductase I: SE1039_07660.
Step 6: Glutaryl-[acp] methyl ester => 3-Ketopimeloyl-[acp] methyl ester. Glutaryl-[acp] methyl ester + Malonyl-[acyl-carrier protein] <=> 3-Ketopimeloyl-[acp] methyl ester + CO2 + Acyl-carrier protein (R10119, EC 2.3.1.179). Catalysed by 3-oxoacyl-[acyl-carrier-protein] synthase II: SE1039_07430.
Step 7: 3-Ketopimeloyl-[acp] methyl ester => 3-Hydroxypimeloyl-[acp] methyl ester. 3-Ketopimeloyl-[acp] methyl ester + NADPH + H+ <=> 3-Hydroxypimeloyl-[acp] methyl ester + NADP+ (R10120, EC 1.1.1.100). Catalysed by 3-oxoacyl-[acyl-carrier protein] reductase: SE1039_10470, SE1039_10560, SE1039_11000.
Step 8: 3-Hydroxypimeloyl-[acp] methyl ester => Enoylpimeloyl-[acp] methyl ester. 3-Hydroxypimeloyl-[acp] methyl ester <=> Enoylpimeloyl-[acp] methyl ester + H2O (R10121, EC 4.2.1.59). Catalysed by 3-hydroxyacyl-[acyl-carrier-protein] dehydratase: SE1039_17890.
Step 9: Enoylpimeloyl-[acp] methyl ester => Pimeloyl-[acyl-carrier protein] methyl ester. Enoylpimeloyl-[acp] methyl ester + NADPH + H+ <=> Pimeloyl-[acyl-carrier protein] methyl ester + NADP+ (R10122, EC 1.3.1.10). Catalysed by enoyl-[acyl-carrier protein] reductase I: SE1039_07660.
Step 10: Pimeloyl-[acyl-carrier protein] methyl ester => Pimeloyl-[acyl-carrier protein]. Reaction R09725.

[Further reactions]
  Dethiobiotin => Biotin. Dethiobiotin + Sulfur donor + 2 S-Adenosyl-L-methionine + 2 e- + 2 H+ <=> Biotin + 2 L-Methionine + 2 5'-Deoxyadenosine (R01078, EC 2.8.1.6). Catalysed by biotin synthase: SE1039_25470.
  Biotin => Biotinyl-5'-AMP. ATP + Biotin <=> Diphosphate + Biotinyl-5'-AMP (R01074, EC 6.3.4.15). Catalysed by BirA family transcriptional regulator, biotin operon repressor / biotin---[acetyl-CoA-carboxylase] ligase: SE1039_12980.
  Biotinyl-5'-AMP => Holo-[carboxylase]. Biotinyl-5'-AMP + Apo-[carboxylase] <=> AMP + Holo-[carboxylase] (R05145, EC 6.3.4.15). Catalysed by BirA family transcriptional regulator, biotin operon repressor / biotin---[acetyl-CoA-carboxylase] ligase: SE1039_12980.
